Organism: Candidatus Sulfurimonas baltica. Proteins placed by automatic annotation (unreviewed entries).

Sub-pathway: FAD from FMN
Step 1 of 1: FAD synthase (EC 2.7.7.2); riboflavin kinase (EC 2.7.1.26). Genes: HUE88_03960 (A0A7S7RNL9)
  FMN + ATP + H(+) = FAD + diphosphate [RHEA:17237]
  riboflavin + ATP = FMN + ADP + H(+) [RHEA:14357]

Pathway: FAD biosynthesis (cofactor biosynthesis) in Candidatus Sulfurimonas baltica.
